L-arginine biosynthesis in Simplicispira suum

Class: Amino-acid biosynthesis. Proteins placed by automatic annotation (unreviewed entries).

Sub-pathway: N(2)-acetyl-L-ornithine from L-glutamate
Step 1 of 4: amino-acid N-acetyltransferase (EC 2.3.1.1). Genes: argA (C6571_00335, A0A2S0MVP3)
  L-glutamate + acetyl-CoA = N-acetyl-L-glutamate + CoA + H(+) [RHEA:24292]
Step 1 of 4: amino-acid N-acetyltransferase (EC 2.3.1.1); glutamate N-acetyltransferase (EC 2.3.1.35). Genes: argJ (C6571_04020, A0A2S0MXE1)
  L-glutamate + acetyl-CoA = N-acetyl-L-glutamate + CoA + H(+) [RHEA:24292]
  N(2)-acetyl-L-ornithine + L-glutamate = N-acetyl-L-glutamate + L-ornithine [RHEA:15349]
Step 2 of 4: acetylglutamate kinase (EC 2.7.2.8). Genes: argB (C6571_04930, A0A2S0MY45)
  N-acetyl-L-glutamate + ATP = N-acetyl-L-glutamyl 5-phosphate + ADP [RHEA:14629]
Step 3 of 4: N-acetyl-gamma-glutamyl-phosphate reductase (EC 1.2.1.38). Genes: argC (C6571_08540, A0A2S0MZK7)
  N-acetyl-L-glutamate 5-semialdehyde + phosphate + NADP(+) = N-acetyl-L-glutamyl 5-phosphate + NADPH + H(+) [RHEA:21588]
Step 4 of 4: acetylornithine transaminase (EC 2.6.1.11). Genes: argD (C6571_01870, A0A2S0MWD2)
  N(2)-acetyl-L-ornithine + 2-oxoglutarate = N-acetyl-L-glutamate 5-semialdehyde + L-glutamate [RHEA:18049]

Sub-pathway: carbamoyl phosphate from bicarbonate
Step 1 of 1: carbamoyl-phosphate synthase (glutamine-hydrolyzing) (EC 6.3.5.5). Genes: carA (C6571_01040, A0A2S0N4W6)
  hydrogencarbonate + L-glutamine + 2 ATP + H2O = carbamoyl phosphate + L-glutamate + 2 ADP + phosphate + 2 H(+) [RHEA:18633]
  L-glutamine + H2O = L-glutamate + NH4(+) [RHEA:15889]
Step 1 of 1: carbamoyl-phosphate synthase (glutamine-hydrolyzing) (EC 6.3.5.5); carbamoyl-phosphate synthase (ammonia) (EC 6.3.4.16). Genes: carB (C6571_01030, A0A2S0MVY5)
  hydrogencarbonate + L-glutamine + 2 ATP + H2O = carbamoyl phosphate + L-glutamate + 2 ADP + phosphate + 2 H(+) [RHEA:18633]
  hydrogencarbonate + NH4(+) + 2 ATP = carbamoyl phosphate + 2 ADP + phosphate + 2 H(+) [RHEA:18029]

Sub-pathway: L-arginine from L-ornithine and carbamoyl phosphate
Step 1 of 3: ornithine carbamoyltransferase (EC 2.1.3.3). Genes: argF (C6571_01875, A0A2S0MWC8)
  carbamoyl phosphate + L-ornithine = L-citrulline + phosphate + H(+) [RHEA:19513]
Step 2 of 3: argininosuccinate synthase (EC 6.3.4.5). Genes: argG (C6571_00855, A0A2S0MVV9)
  L-citrulline + L-aspartate + ATP = 2-(N(omega)-L-arginino)succinate + AMP + diphosphate + H(+) [RHEA:10932]
Step 3 of 3: argininosuccinate lyase (EC 4.3.2.1). Genes: argH (C6571_11520, A0A2S0N5J8)
  2-(N(omega)-L-arginino)succinate = fumarate + L-arginine [RHEA:24020]
